calcium/calmodulin dependent kinase 2 signaling pathway
Rattus rattus, Rat Genome Database Pathway Ontology annotations

Calcium/calmodulin dependent kinase 2 (CAMK2) signaling plays important roles in excitation-contraction coupling in the heart and long-term potentiation (LPT) and memory in the brain.

Identifier: PW:0001185
Synonyms: CAMKII signaling pathway
Parent terms: is a calcium/calmodulin dependent kinase signaling pathway
Evidence codes: ISO sequence orthology

Genes annotated directly (26):
- Ryr2 (ryanodine receptor 2): ISO PMID:23091085
- Cacna1c (calcium voltage-gated channel subunit alpha1 C): ISO PMID:23091085
- Ppp2ca (protein phosphatase 2 catalytic subunit alpha): ISO PMID:18454172
- Ppm1f (protein phosphatase, Mg2+/Mn2+ dependent 1F): ISO PMID:18454172
- Grin2b (glutamate ionotropic receptor NMDA type subunit 2B): ISO PMID:22334212
- Scn5a (sodium voltage-gated channel alpha subunit 5): ISO PMID:23091085
- Camk2a (calcium/calmodulin dependent protein kinase II alpha): ISO PMID:22334212
- Camk2n2 (calcium/calmodulin dependent protein kinase II inhibitor 2): ISO PMID:21070840
- Dlg1 (discs large MAGUK scaffold protein 1): ISO PMID:22717267
- Lrrc7 (leucine rich repeat containing 7): ISO PMID:22717267
- Calm3 (calmodulin 3): ISO PMID:22717267
- Camk2g (calcium/calmodulin dependent protein kinase II gamma): ISO PMID:22717267
- Pln (phospholamban): ISO PMID:23091085
- Grin1 (glutamate ionotropic receptor NMDA type subunit 1): ISO PMID:22717267
- Calm2 (calmodulin 2): ISO PMID:22717267
- Hdac4 (histone deacetylase 4): ISO PMID:21255680
- Gria1 (glutamate ionotropic receptor AMPA type subunit 1): ISO PMID:22334212
- Syngap1 (synaptic Ras GTPase activating protein 1): ISO PMID:22717267
- Camk2b (calcium/calmodulin dependent protein kinase II beta): ISO PMID:22334212
- Cacnb2 (calcium voltage-gated channel auxiliary subunit beta 2): ISO PMID:23091085
- Ppm1e (protein phosphatase, Mg2+/Mn2+ dependent 1E): ISO PMID:18454172
- Ppp1cc (protein phosphatase 1 catalytic subunit gamma): ISO PMID:18454172
- Hdac5 (histone deacetylase 5): ISO PMID:21255680
- Grin2a (glutamate ionotropic receptor NMDA type subunit 2A): ISO PMID:22717267
- Camk2d (calcium/calmodulin dependent protein kinase II delta): ISO PMID:22717267
- Camk2n1 (calcium/calmodulin dependent protein kinase II inhibitor 1): ISO PMID:21070840
